# Flavone and flavonol biosynthesis - Gossypium arboreum (tree cotton)
KEGG pathway gab00944
Organism: Gossypium arboreum (tree cotton) (Eukaryotes > Plants > Eudicots > Mallow family)
Derived from the reference map by orthology, which does not show that the pathway is active here.
Class: Metabolism > Biosynthesis of other secondary metabolites

[Reactions]
  Apigenin => Luteolin. Apigenin + [Reduced NADPH---hemoprotein reductase] + Oxygen <=> Luteolin + [Oxidized NADPH---hemoprotein reductase] + H2O (R06537, EC 1.14.14.81, 1.14.14.82). Catalysed by flavonoid 3'-monooxygenase: 108479810; flavonoid 3',5'-hydroxylase: 108453491, 108459521.
  Luteolin => Chrysoeriol. S-Adenosyl-L-methionine + Luteolin <=> S-Adenosyl-L-homocysteine + Chrysoeriol (R03587, EC 2.1.1.42). Catalysed by caffeic acid 3-O-methyltransferase / acetylserotonin O-methyltransferase / flavone 3'-O-methyltransferase: 108454744, 108454946, 108456843, 108458089, 108462551, 108462554, 108462612, 108463104, 108468573, 108468574, 108468576, 108470190, 108476615, 108478631, 108478815, 108481968, 108487847.
  Kaempferol => Quercetin. Kaempferol + [Reduced NADPH---hemoprotein reductase] + Oxygen <=> Quercetin + [Oxidized NADPH---hemoprotein reductase] + H2O (R06538, EC 1.14.14.81, 1.14.14.82). Catalysed by flavonoid 3'-monooxygenase: 108479810; flavonoid 3',5'-hydroxylase: 108453491, 108459521.
  Isoquercitrin => Rutin. Isoquercitrin + UDP-L-rhamnose <=> Rutin + UDP (R04900, EC 2.4.1.159). Catalysed by flavonol-3-O-glucoside L-rhamnosyltransferase: 108470982.
  Isoquercitrin => Quercetin 3-O-beta-D-glucosyl-(1->2)-beta-D-glucoside. Isoquercitrin + UDP-glucose <=> Quercetin 3-O-beta-D-glucosyl-(1->2)-beta-D-glucoside + UDP (R06812, EC 2.4.1.239). Catalysed by flavonol-3-O-glucoside/galactoside glucosyltransferase: 108460161, 108482864.
  Quercetin => Myricetin. Quercetin + [Reduced NADPH---hemoprotein reductase] + Oxygen <=> Myricetin + [Oxidized NADPH---hemoprotein reductase] + H2O (R10258, EC 1.14.14.81). Catalysed by flavonoid 3',5'-hydroxylase: 108453491, 108459521.
  Myricetin => Laricitrin. Myricetin + S-Adenosyl-L-methionine <=> Laricitrin + S-Adenosyl-L-homocysteine (R06815, EC 2.1.1.267). Catalysed by flavonoid O-methyltransferase: 108458342.
  Laricitrin => Syringetin. Laricitrin + S-Adenosyl-L-methionine <=> Syringetin + S-Adenosyl-L-homocysteine (R06816, EC 2.1.1.267). Catalysed by flavonoid O-methyltransferase: 108458342.
  Kaempferol 3-O-glucoside => Kaempferol 3-O-beta-D-glucosyl-(1->2)-beta-D-glucoside. Kaempferol 3-O-glucoside + UDP-glucose <=> Kaempferol 3-O-beta-D-glucosyl-(1->2)-beta-D-glucoside + UDP (R06804, EC 2.4.1.239). Catalysed by flavonol-3-O-glucoside/galactoside glucosyltransferase: 108460161, 108482864.
  Kaempferol 3-O-glucoside => Kaempferol-3-O-rutinoside. Kaempferol 3-O-glucoside + UDP-L-rhamnose <=> Kaempferol-3-O-rutinoside + UDP (R12046, EC 2.4.1.159). Catalysed by flavonol-3-O-glucoside L-rhamnosyltransferase: 108470982.
  Kaempferol-3-O-galactoside => Kaempferol 3-O-beta-D-glucosylgalactoside. Kaempferol-3-O-galactoside + UDP-glucose <=> Kaempferol 3-O-beta-D-glucosylgalactoside + UDP (R08128, EC 2.4.1.-). Catalysed by flavonol-3-O-glucoside/galactoside glucosyltransferase: 108460161, 108482864.
